Virion - Flavivirus and Alphavirus - Pipistrellus kuhlii (Kuhl's pipistrelle)
KEGG pathway pkl03264
Organism: Pipistrellus kuhlii (Kuhl's pipistrelle) (Eukaryotes > Animals > Mammals > Chiroptera)
The steps and any description are KEGG's general ones. This genome's genes are matched to them by orthology.
Class: Genetic Information Processing > Information processing in viruses

Genes
- TYRO3 (118723217): tyrosine-protein kinase receptor TYRO3 isoform X1 [K05116; EC 2.7.10.1]
- 118726017: CD209 antigen-like protein C isoform X1 [K06563]
- 118709303: prohibitin-like [K17080]
- PHB1 (118726480): prohibitin [K17080]
- 118711239: hepatitis A virus cellular receptor 1 [K20413]
- MXRA8 (118732037): matrix remodeling-associated protein 8 [K24402]
